Organism: Clostridium botulinum A ATCC 3502, genome GCF_000063585.1 (Clostridia); 10 of 11 orthologous groups of one pathway present.

- Cdd, Cytidine deaminase (COG0295; EC 3.5.4.5): CBO_RS01440 (WP_011948047.1, 125 aa), CBO_RS14445 (WP_003357963.1, 132 aa)
- SsnA, Cytosine deaminase (COG0402; EC 3.5.4.1): CBO_RS10140 (WP_011986588.1, 421 aa), CBO_RS10695 (WP_011986686.1, 450 aa), CBO_RS14135 (WP_012047946.1, 442 aa)
- Upp, Uracil phosphoribosyltransferase (COG0035; EC 2.4.2.9): CBO_RS00890 (WP_003360558.1, 209 aa)
- PyrR, Uracil phosphoribosyltransferase (COG2065; EC 2.4.2.9): CBO_RS07355 (WP_003358722.1, 178 aa), CBO_RS13835 (WP_011987093.1, 182 aa)
- Udk, Uridine kinase (COG0572; EC 2.7.1.48): CBO_RS01160 (WP_011948012.1, 552 aa), CBO_RS12510 (WP_011986880.1, 206 aa)
- DeoA, Thymidine phosphorylase (COG0213; EC 2.4.2.4): CBO_RS09130 (WP_011986425.1, 434 aa)
- NrdB, Ribonucleotide reductase beta subunit (COG0208; EC 1.17.4.1): CBO_RS13795 (WP_011987087.1, 342 aa)
- NrdA, Ribonucleotide reductase alpha subunit (COG0209; EC 1.17.4.1): CBO_RS13800 (WP_012047928.1, 763 aa)
- Tdk, Thymidine kinase (COG1435; EC 2.7.1.21): CBO_RS00845 (WP_003405033.1, 191 aa)
- URH1, Pyrimidine-specific ribonucleoside hydrolase (COG1957; EC 3.2.2.8): CBO_RS12850 (WP_011986930.1, 287 aa)
Not found in this genome: Udp (COG2820)

Pathway or system: Pyrimidine salvage.
